Organism: Triticum aestivum
Source: MapMan bin assignment (PLAZA 5.0)

Indole-3-acetic acid-amido synthetase (13):
LOC123040847, LOC123044352, LOC123052217, LOC123061448, LOC123062159, LOC123062270, LOC123067590, LOC123071030, LOC123079273, LOC123079402, LOC123138580, LOC123182515, LOC123188079

Indole-3-acetic acid carboxyl methyltransferase (6):
- LOC123086453 (methylesterase 17)
- LOC123086454 (methylesterase 17)
- LOC123091544 (methylesterase 17)
- LOC123091545 (methylesterase 17)
- LOC123096500 (methylesterase 17)
- LOC123096501 (methylesterase 17)

Indole-3-acetic acid dioxygenase (6):
LOC123134141, LOC123185614, LOC123041549, LOC123041530, LOC123144670, LOC123053622

MapMan bin: Phytohormone action > auxin > conjugation and degradation
Identifier: 11.2.3
Parent bin: Phytohormone action > auxin
Child terms with annotated genes: Phytohormone action > auxin > conjugation and degradation > indole-3-acetic acid-amido synthetase (13); Phytohormone action > auxin > conjugation and degradation > indole-3-acetic acid carboxyl methyltransferase (MES17) (6); Phytohormone action > auxin > conjugation and degradation > indole-3-acetic acid dioxygenase (6)
